Organism: Aspergillus caelatus. Proteins placed by automatic annotation (unreviewed entries).

Member: molybdopterin synthase sulfurtransferase (EC 2.8.1.11); molybdopterin-synthase adenylyltransferase (EC 2.7.7.80). Genes: uba4 (BDV27DRAFT_119217, A0A5N7ANU5)
  [molybdopterin-synthase sulfur-carrier protein]-C-terminal Gly-Gly-AMP + S-sulfanyl-L-cysteinyl-[cysteine desulfurase] + AH2 = [molybdopterin-synthase sulfur-carrier protein]-C-terminal-Gly-aminoethanethioate + L-cysteinyl-[cysteine desulfurase] + A + AMP + 2 H(+) [RHEA:48612]
  [molybdopterin-synthase sulfur-carrier protein]-C-terminal Gly-Gly + ATP + H(+) = [molybdopterin-synthase sulfur-carrier protein]-C-terminal Gly-Gly-AMP + diphosphate [RHEA:43616]
Member: tRNA carboxymethyluridine synthase (EC 2.3.1.311). Genes: BDV27DRAFT_127586 (A0A5N7A503)
  uridine(34) in tRNA + acetyl-CoA + S-adenosyl-L-methionine + H2O = 5-(carboxymethyl)uridine(34) in tRNA + 5'-deoxyadenosine + L-methionine + CoA + 2 H(+) [RHEA:61020]
Other members. Genes: BDV27DRAFT_139207 (A0A5N6ZIS5), BDV27DRAFT_55238 (A0A5N6ZQ59), BDV27DRAFT_149024 (A0A5N6ZSZ7), NCS2 (BDV27DRAFT_4293, A0A5N7A1L6), BDV27DRAFT_110403 (A0A5N7A4N8), BDV27DRAFT_20624 (A0A5N7AGT8)

Pathway: 5-methoxycarbonylmethyl-2-thiouridine-tRNA biosynthesis (trna modification) in Aspergillus caelatus.
